# Folate biosynthesis - Qipengyuania spongiae
KEGG pathway qsp00790
Organism: Qipengyuania spongiae (Prokaryotes > Bacteria > Alphaproteobacteria > Qipengyuania)
The steps and any description are KEGG's general ones. This genome's genes are matched to them by orthology.
Class: Metabolism > Metabolism of cofactors and vitamins

[Tetrahydrofolate biosynthesis, GTP => THF (module M00126, complete in this genome)]
Step 1: GTP => Formamidopyrimidine nucleoside triphosphate. GTP + H2O <=> Formamidopyrimidine nucleoside triphosphate (R00428, EC 3.5.4.16). Catalysed by GTP cyclohydrolase IA: folE (L1F33_12975).
Step 2: Formamidopyrimidine nucleoside triphosphate => 2,5-Diaminopyrimidine nucleoside triphosphate. Formamidopyrimidine nucleoside triphosphate + H2O <=> 2,5-Diaminopyrimidine nucleoside triphosphate + Formate (R05046, EC 3.5.4.16). Catalysed by GTP cyclohydrolase IA: folE.
Step 3: 2,5-Diaminopyrimidine nucleoside triphosphate <=> 2,5-Diamino-6-(5'-triphosphoryl-3',4'-trihydroxy-2'-oxopentyl)-amino-4-oxopyrimidine (R05048, EC 3.5.4.16). Catalysed by GTP cyclohydrolase IA: folE.
Step 4: 2,5-Diamino-6-(5'-triphosphoryl-3',4'-trihydroxy-2'-oxopentyl)-amino-4-oxopyrimidine => 7,8-Dihydroneopterin 3'-triphosphate. 7,8-Dihydroneopterin 3'-triphosphate + H2O <=> 2,5-Diamino-6-(5'-triphosphoryl-3',4'-trihydroxy-2'-oxopentyl)-amino-4-oxopyrimidine (R04639, EC 3.5.4.16). Catalysed by GTP cyclohydrolase IA: folE.
Step 5: 7,8-Dihydroneopterin 3'-triphosphate => Dihydroneopterin phosphate. Reaction R04638. No gene is listed for this step.
Step 6: Dihydroneopterin phosphate => 7,8-Dihydroneopterin. Reaction R04621. No gene is listed for this step.
  Alternative to steps 5-6: 7,8-Dihydroneopterin 3'-triphosphate => 7,8-Dihydroneopterin. 7,8-Dihydroneopterin 3'-triphosphate + 3 H2O <=> 7,8-Dihydroneopterin + 3 Orthophosphate (R04620, EC 3.1.3.1). Catalysed by alkaline phosphatase: L1F33_02125.
Step 7: 7,8-Dihydroneopterin => 6-(Hydroxymethyl)-7,8-dihydropterin. 7,8-Dihydroneopterin <=> Glycolaldehyde + 6-(Hydroxymethyl)-7,8-dihydropterin (R03504, EC 4.1.2.25). Catalysed by 7,8-dihydroneopterin aldolase/epimerase/oxygenase: L1F33_09385.
Step 8: 6-(Hydroxymethyl)-7,8-dihydropterin => 6-Hydroxymethyl-7,8-dihydropterin diphosphate. ATP + 6-(Hydroxymethyl)-7,8-dihydropterin <=> AMP + 6-Hydroxymethyl-7,8-dihydropterin diphosphate (R03503, EC 2.7.6.3). Catalysed by 2-amino-4-hydroxy-6-hydroxymethyldihydropteridine diphosphokinase: folK (L1F33_01215).
Step 9: From the product of step 7: 6-(Hydroxymethyl)-7,8-dihydropterin => Dihydropteroate. 6-(Hydroxymethyl)-7,8-dihydropterin + 4-Aminobenzoate <=> Dihydropteroate + H2O (R03066, EC 2.5.1.15). Catalysed by dihydropteroate synthase: folP (L1F33_08710).
Step 10: From the product of step 8: 6-Hydroxymethyl-7,8-dihydropterin diphosphate => Dihydropteroate. 6-Hydroxymethyl-7,8-dihydropterin diphosphate + 4-Aminobenzoate <=> Diphosphate + Dihydropteroate (R03067, EC 2.5.1.15). Catalysed by dihydropteroate synthase: folP.
Step 11: Dihydropteroate => Dihydrofolate. ATP + Dihydropteroate + L-Glutamate <=> ADP + Orthophosphate + Dihydrofolate (R02237, EC 6.3.2.12, 6.3.2.17). Catalysed by dihydrofolate synthase / folylpolyglutamate synthase: L1F33_10355.
Step 12: Dihydrofolate <=> Tetrahydrofolate. Tetrahydrofolate + NAD+ <=> Dihydrofolate + NADH + H+ (R00936, EC 1.5.1.3). Catalysed by dihydrofolate reductase: L1F33_03685. Alternatively: Tetrahydrofolate + NADP+ <=> Dihydrofolate + NADPH + H+ (R00939, EC 1.5.1.3). Catalysed by dihydrofolate reductase: L1F33_03685.

[Molybdenum cofactor biosynthesis, GTP => molybdenum cofactor (module M00880, complete in this genome)]
Step 1: GTP => (8S)-3',8-Cyclo-7,8-dihydroguanosine 5'-triphosphate. GTP + S-Adenosyl-L-methionine + Reduced acceptor <=> (8S)-3',8-Cyclo-7,8-dihydroguanosine 5'-triphosphate + 5'-Deoxyadenosine + L-Methionine + Acceptor (R09394, EC 4.1.99.22). Catalysed by GTP 3',8-cyclase: moaA (L1F33_09395).
Step 2: (8S)-3',8-Cyclo-7,8-dihydroguanosine 5'-triphosphate => Precursor Z. (8S)-3',8-Cyclo-7,8-dihydroguanosine 5'-triphosphate + H2O <=> Precursor Z + Diphosphate (R11372, EC 4.6.1.17). Catalysed by cyclic pyranopterin monophosphate synthase: moaC (L1F33_11900).
Step 3: Precursor Z => Molybdopterin. Precursor Z + 2 Thiocarboxy-[sulfur-carrier protein] <=> Molybdopterin + 2 Sulfur-carrier protein (R09395, EC 2.8.1.12). Catalysed by molybdopterin synthase catalytic subunit: L1F33_09405.
Step 4: Molybdopterin => Adenylated molybdopterin. ATP + Molybdopterin <=> Diphosphate + Adenylated molybdopterin (R09726, EC 2.7.7.75). Catalysed by molybdopterin adenylyltransferase: moaB (L1F33_12295).
Step 5: Adenylated molybdopterin => Molybdoenzyme molybdenum cofactor. Adenylated molybdopterin + Molybdate <=> Molybdoenzyme molybdenum cofactor + AMP + H2O (R09735, EC 2.10.1.1). Catalysed by molybdopterin molybdotransferase: L1F33_11905.

[PreQ1 biosynthesis, GTP => 7-Aminomethyl-7-deazaguanine (module M00988, partly present)]
Step 1: GTP => Formamidopyrimidine nucleoside triphosphate. Reaction R00428 (folE), as in step 1 of module M00126.
Step 2: Formamidopyrimidine nucleoside triphosphate => 2,5-Diaminopyrimidine nucleoside triphosphate. Reaction R05046 (folE), as in step 2 of module M00126.
Step 3: 2,5-Diaminopyrimidine nucleoside triphosphate => 2,5-Diamino-6-(5'-triphosphoryl-3',4'-trihydroxy-2'-oxopentyl)-amino-4-oxopyrimidine. Reaction R05048 (folE), as in step 3 of module M00126.
Step 4: 2,5-Diamino-6-(5'-triphosphoryl-3',4'-trihydroxy-2'-oxopentyl)-amino-4-oxopyrimidine => 7,8-Dihydroneopterin 3'-triphosphate. Reaction R04639 (folE), as in step 4 of module M00126.
Step 5: 7,8-Dihydroneopterin 3'-triphosphate => 6-Carboxy-5,6,7,8-tetrahydropterin. Reaction R09959. No gene is listed for this step.
Step 6: 6-Carboxy-5,6,7,8-tetrahydropterin => 7-Carboxy-7-carbaguanine. 6-Carboxy-5,6,7,8-tetrahydropterin <=> 7-Carboxy-7-carbaguanine + Ammonia (R10002, EC 4.3.99.3). Catalysed by 7-carboxy-7-deazaguanine synthase: L1F33_05495.
Step 7: 7-Carboxy-7-carbaguanine => 7-Cyano-7-carbaguanine. 2 ATP + Ammonia + 7-Carboxy-7-carbaguanine <=> 2 AMP + 2 Diphosphate + 7-Cyano-7-carbaguanine (R09978, EC 6.3.4.20). Catalysed by 7-cyano-7-deazaguanine synthase: queC (L1F33_04005).
Step 8: 7-Cyano-7-carbaguanine => 7-Aminomethyl-7-carbaguanine. 7-Aminomethyl-7-carbaguanine + 2 NADP+ <=> 7-Cyano-7-carbaguanine + 2 NADPH + 2 H+ (R07605, EC 1.7.1.13). Catalysed by 7-cyano-7-deazaguanine reductase: queF (L1F33_06055).

[Further reactions]
  GTP => 2,5-Diamino-6-(5-phospho-D-ribosylamino)pyrimidin-4(3H)-one. GTP + 4 H2O <=> Formate + 2,5-Diamino-6-(5-phospho-D-ribosylamino)pyrimidin-4(3H)-one + 2 Orthophosphate (R00425, EC 3.5.4.25). Catalysed by GTP cyclohydrolase II: ribA (L1F33_02135); 3,4-dihydroxy 2-butanone 4-phosphate synthase / GTP cyclohydrolase II: ribB (L1F33_11170).
  7,8-Dihydroneopterin => 7,8-Dihydroxanthopterin. 7,8-Dihydroneopterin + Oxygen <=> 7,8-Dihydroxanthopterin + Formate + Glycolaldehyde (R11037, EC 1.13.11.81). Catalysed by 7,8-dihydroneopterin aldolase/epimerase/oxygenase: L1F33_09385.
  7,8-Dihydroneopterin <=> 7,8-Dihydromonapterin (R11073, EC 5.1.99.8). Catalysed by 7,8-dihydroneopterin aldolase/epimerase/oxygenase: L1F33_09385.
  Dihydrofolate <=> Folate. Dihydrofolate + NAD+ <=> Folate + NADH + H+ (R02235, EC 1.5.1.3). Catalysed by dihydrofolate reductase: L1F33_03685.
  Folate => Tetrahydrofolate. Tetrahydrofolate + 2 NAD+ <=> Folate + 2 NADH + 2 H+ (R00937, EC 1.5.1.3). Catalysed by dihydrofolate reductase: L1F33_03685.
  Tetrahydrofolate <=> THF-L-glutamate. ATP + Tetrahydrofolate + L-Glutamate <=> ADP + Orthophosphate + THF-L-glutamate (R00942, EC 6.3.2.17). Catalysed by dihydrofolate synthase / folylpolyglutamate synthase: L1F33_10355.
  Folate => Tetrahydrofolate. Tetrahydrofolate + 2 NADP+ <=> Folate + 2 NADPH + 2 H+ (R00940, EC 1.5.1.3). Catalysed by dihydrofolate reductase: L1F33_03685.
  Dihydrofolate <=> Folate. Dihydrofolate + NADP+ <=> Folate + NADPH + H+ (R02236, EC 1.5.1.3). Catalysed by dihydrofolate reductase: L1F33_03685.
  Tetrahydrobiopterin => 4a-Hydroxytetrahydrobiopterin. L-Phenylalanine + Tetrahydrobiopterin + Oxygen <=> L-Tyrosine + 4a-Hydroxytetrahydrobiopterin (R07211, EC 1.14.16.1). Catalysed by phenylalanine-4-hydroxylase: phhA (L1F33_02175).
  4a-Hydroxytetrahydrobiopterin => Dihydrobiopterin. 4a-Hydroxytetrahydrobiopterin <=> Dihydrobiopterin + H2O (R04734, EC 4.2.1.96). Catalysed by 4a-hydroxytetrahydrobiopterin dehydratase: L1F33_05875.
  7,8-Dihydrobiopterin => Tetrahydrobiopterin. Tetrahydrobiopterin + NADP+ <=> 7,8-Dihydrobiopterin + NADPH + H+ (R11765, EC 1.5.1.3). Catalysed by dihydrofolate reductase: L1F33_03685.
  Molybdoenzyme molybdenum cofactor => Guanylyl molybdenum cofactor. Molybdoenzyme molybdenum cofactor + GTP <=> Guanylyl molybdenum cofactor + Diphosphate (R11581, EC 2.7.7.77). Catalysed by molybdenum cofactor guanylyltransferase: L1F33_01250.
  Molybdoenzyme molybdenum cofactor => Cytidylyl molybdenum cofactor. Molybdoenzyme molybdenum cofactor + CTP <=> Cytidylyl molybdenum cofactor + Diphosphate (R11582, EC 2.7.7.76). Catalysed by molybdenum cofactor cytidylyltransferase: L1F33_01445.
  Chorismate => 4-Amino-4-deoxychorismate. Chorismate + L-Glutamine <=> 4-Amino-4-deoxychorismate + L-Glutamate (R01716, EC 2.6.1.85). Catalysed by para-aminobenzoate synthetase / 4-amino-4-deoxychorismate lyase: pabB (L1F33_02095).
  4-Amino-4-deoxychorismate => 4-Aminobenzoate. 4-Amino-4-deoxychorismate <=> 4-Aminobenzoate + Pyruvate (R05553, EC 4.1.3.38). Catalysed by para-aminobenzoate synthetase / 4-amino-4-deoxychorismate lyase: pabB.
  THF-polyglutamate <=> THF-polyglutamate. ATP + THF-polyglutamate(n) + L-Glutamate <=> ADP + Orthophosphate + THF-polyglutamate(n+1) (R04241, EC 6.3.2.17). Catalysed by dihydrofolate synthase / folylpolyglutamate synthase: L1F33_10355.

[Modules complete in this genome]
  Tetrahydrofolate biosynthesis, GTP => THF (M00126)
  Molybdenum cofactor biosynthesis, GTP => molybdenum cofactor (M00880)
